# Dioxin degradation - Nocardia nova
KEGG pathway nno00621
Organism: Nocardia nova (Prokaryotes > Bacteria > Actinomycetota > Nocardia)
Derived from the reference map by orthology, which does not show that the pathway is active here.
Class: Metabolism > Xenobiotics biodegradation and metabolism

[Reactions]
* 2-Hydroxy-2,4-pentadienoate => 4-Hydroxy-2-oxopentanoate. 2-Hydroxy-2,4-pentadienoate + H2O <=> 4-Hydroxy-2-oxopentanoate (R02601, EC 4.2.1.80). Catalysed by 2-keto-4-pentenoate hydratase: NONO_c04920, NONO_c35080, mhpD (NONO_c51380), NONO_c62060.
* 4-Hydroxy-2-oxopentanoate => Pyruvate + Acetaldehyde. Acetaldehyde + Pyruvate <=> 4-Hydroxy-2-oxopentanoate (R00750, EC 4.1.3.39). Catalysed by 4-hydroxy 2-oxovalerate aldolase: NONO_c04940, NONO_c35100, mhpE (NONO_c51400).
* Acetaldehyde => Acetyl-CoA. Acetaldehyde + CoA + NAD+ <=> Acetyl-CoA + NADH + H+ (R00228, EC 1.2.1.10). Catalysed by acetaldehyde dehydrogenase: NONO_c04930, NONO_c35090, mhpF (NONO_c51390).
* gamma-Oxalocrotonate => 2-Hydroxy-2,4-pentadienoate. gamma-Oxalocrotonate <=> 2-Hydroxy-2,4-pentadienoate + CO2 (R02602, EC 4.1.1.77). Catalysed by 2-oxo-3-hexenedioate decarboxylase: NONO_c62050.
